Alternate Carbon Metabolism in Arthrobacter nitrophenolicus SJCon
Subsystem of EMBL GEMs Arthrobacter nitrophenolicus SJCon, a genome-scale metabolic model of Arthrobacter nitrophenolicus SJCon. It holds 90 reactions and 80 genes.
The model file names no subsystems; reactions are grouped by the subsystem or pathway that their identifiers have in BiGG, VMH, KEGG or MetaCyc, so a group may be only a fragment of its pathway.

1. 2hh24dd hydratase (2HH24DDH1)
   H2O + 2-Hydroxyhepta-2-4-dienedioate -> 2,4-Dihydroxyhept-2-enedioate  (cytosol)
   Genes: WP_009357502.1

2. 2,4-dihydroxyhept-2-ene-1,7-dioic acid aldolase (DHEDAA), EC 4.1.2.52
   2,4-Dihydroxyhept-2-enedioate -> Pyruvate + Succinic semialdehyde  (cytosol)
   Genes: WP_009357367.1

3. Methylisocitrate lyase (MCITL2), EC 4.1.3.30
   Methylisocitrate <-> Pyruvate + Succinate  (cytosol)
   Genes: WP_009358977.1

4. 3-hydroxycinnamate hydroxylase (3HCINNMH), EC 1.14.13.127
   3-hydroxycinnamic acid + H+ + NADH + O2 -> 2,3-dihydroxicinnamic acid + H2O + NAD+  (cytosol)
   Genes: WP_009358117.1

5. 2,3-dihydroxycinnamate 1,2-dioxygenase (DHCINDO), EC 1.13.11.16
   2,3-dihydroxicinnamic acid + O2 -> H+ + 2-hydroxy-6-ketononatrienedioate  (cytosol)

6. 2-hydroxy-6-ketononotrienedioate hydrolase (HKNTDH), EC 3.7.1.14
   H2O + 2-hydroxy-6-ketononatrienedioate -> Fumarate + H+ + 2-Oxopent-4-enoate  (cytosol)
   Genes: WP_009356520.1

7. 2-oxopent-4-enoate hydratase (OP4ENH), EC 4.2.1.80
   H2O + 2-Oxopent-4-enoate -> 4-Hydroxy-2-oxopentanoate  (cytosol)
   Genes: WP_009357502.1

8. 3-(3-hydroxy-phenyl)propionate hydroxylase (3HPPPNH), EC 1.14.13.127
   3-(3-hydroxy-phenyl)propionate + H+ + NADH + O2 -> 3-(2,3-Dihydroxyphenyl)propanoate + H2O + NAD+  (cytosol)
   Genes: WP_009358117.1

9. 2,3-dihydroxypheylpropionate 1,2-dioxygenase (HPPPNDO), EC 1.13.11.16
   3-(2,3-Dihydroxyphenyl)propanoate + O2 -> H+ + 2-Hydroxy-6-oxonona-2,4-diene-1,9-dioate  (cytosol)

10. 2-hydroxy-6-ketonona-2,4-dienedioic acid hydrolase (HKNDDH), EC 3.7.1.14
   H2O + 2-Hydroxy-6-oxonona-2,4-diene-1,9-dioate -> H+ + 2-Oxopent-4-enoate + Succinate  (cytosol)
   Genes: WP_009356520.1

11. 5-dehydro-D-gluconate reductase (5DGLCNR), EC 1.1.1.69
   5-Dehydro-D-gluconate + H+ + NADPH <-> D-Gluconate + NADP+  (cytosol)
   Genes: WP_009357374.1

12. Gluconokinase (GNK), EC 2.7.1.12
   ATP + D-Gluconate -> 6-Phospho-D-gluconate + ADP + H+  (cytosol)
   Genes: WP_009357383.1 or WP_035752688.1

13. N-acetylglucosamine-6-phosphate deacetylase (AGDC), EC 3.5.1.25
   N-Acetyl-D-glucosamine 6-phosphate + H2O -> Acetate + D-Glucosamine 6-phosphate  (cytosol)
   Genes: WP_009356696.1

14. Glucosamine-6-phosphate deaminase (G6PDA), EC 3.5.99.6
   D-Glucosamine 6-phosphate + H2O -> D-Fructose 6-phosphate + Ammonium  (cytosol)
   Genes: WP_009356505.1 or WP_009356698.1

15. Mannitol-1-phosphate 5-dehydrogenase (M1PD), EC 1.1.1.17
   D-Mannitol 1-phosphate + NAD+ <-> D-Fructose 6-phosphate + H+ + NADH  (cytosol)
   Genes: WP_009359169.1

16. Mannose-6-phosphate isomerase (MAN6PI), EC 5.3.1.8
   D-Mannose 6-phosphate <-> D-Fructose 6-phosphate  (cytosol)
   Genes: WP_009356234.1 or WP_009356965.1

17. Alcohol dehydrogenase (glycerol) (ALCD19), EC 1.1.1.72
   D-Glyceraldehyde + H+ + NADH <-> Glycerol + NAD+  (cytosol)
   Genes: WP_009358126.1

18. Glycerol kinase (GLYK), EC 2.7.1.30
   ATP + Glycerol -> ADP + Glycerol 3-phosphate + H+  (cytosol)
   Genes: WP_009358815.1

19. Alcohol dehydrogenase (butanol) (ALCD4), EC 1.1.1, 1.1.1.-
   NAD+ + Butanol <-> Butanal + H+ + NADH  (cytosol)
   Genes: WP_009358126.1

20. Aldehyde dehydrogenase (butanal, NAD) (ALDD4)
   Butanal + H2O + NAD+ -> Butyrate (n-C4:0) + 2 H+ + NADH  (cytosol)
   Genes: WP_009356802.1

21. Butyraldehyde:ferredoxin oxidoreductase (BUTAFDOR)
   Butanal + H2O + Ferredoxin (oxidized form 4:2) <-> Butyrate (n-C4:0) + 3 H+ + Ferredoxin (reduced form 4:2)  (cytosol)

22. Pyruvate synthase (POR3b)
   2-Oxobutanoate + CoA + Ferredoxin (oxidized form 4:2) <-> CO2 + H+ + Propanoyl-CoA + Ferredoxin (reduced form 4:2)  (cytosol)

23. 3-methyl-2-oxopentanoate dehydrogenase (ferredoxin) (VOR3b)
   (S)-3-Methyl-2-oxopentanoate + CoA + Ferredoxin (oxidized form 4:2) <-> CO2 + H+ + 2-Methylbutanoyl-CoA + Ferredoxin (reduced form 4:2)  (cytosol)

24. 2-methylcitrate synthase (MCITS), EC 2.3.3.5
   H2O + Oxaloacetate + Propanoyl-CoA -> 2-Methylcitrate + CoA + H+  (cytosol)

25. Phosphate acetyltransferase (PTA2), EC 2.3.1.8
   Phosphate + Propanoyl-CoA -> CoA + Propanoyl phosphate  (cytosol)

26. Propionate kinase (PPAKr), EC 2.7.2.15
   ADP + Propanoyl phosphate <-> ATP + Propionate (n-C3:0)  (cytosol)
   Genes: WP_009356626.1 or WP_009359151.1

27. Aldehyde dehydrogenase (phenylacetaldehyde, NAD) (ALDD19xr), EC 1.2.1.5
   H2O + NAD+ + Phenylacetaldehyde <-> 2 H+ + NADH + Phenylacetic acid  (cytosol)
   Genes: WP_009356802.1 or WP_009357384.1

28. Phenylacetate-CoA ligase (PACCOAL), EC 6.2.1.30
   ATP + CoA + Phenylacetic acid -> AMP + Phenylacetyl-CoA + Diphosphate  (cytosol)
   Genes: WP_009359407.1

29. Ring 1,2-phenylacetyl-CoA epoxidase (NADPH) (PACCOAE)
   H+ + NADPH + O2 + Phenylacetyl-CoA -> H2O + NADP+ + Ring 1,2-epoxyphenylacetyl-CoA  (cytosol)

30. Ring 1,2-epoxyphenylacetyl-CoA isomerase (oxepin-CoA forming) (REPHACCOAI)
   Ring 1,2-epoxyphenylacetyl-CoA <-> 2-oxepin-2(3H)-ylideneacetyl-CoA  (cytosol)
   Genes: WP_083874988.1

31. Oxepin-CoA hydrolase/ 3-oxo-5,6-dehydrosuberyl-CoA semialdehyde dehydrogenase (NADP+) (OXCOAHDH)
   2-oxepin-2(3H)-ylideneacetyl-CoA + 2 H2O + NADP+ -> 3-oxo-5,6-dehydrosuberyl-CoA + 2 H+ + NADPH  (cytosol)
   Genes: WP_009356637.1

32. 3-oxo-5,6-dehydrosuberyl-CoA thiolase (OXDHCOAT), EC 2.3.1.223
   3-oxo-5,6-dehydrosuberyl-CoA + CoA -> 2,3-dehydroadipyl-CoA + Acetyl-CoA  (cytosol)
   Genes: WP_035751888.1 and WP_083874988.1

33. 2,3-dehydroadipyl-CoA hydratase (DHACOAH), EC 4.2.1.17
   2,3-dehydroadipyl-CoA + H2O <-> (3S)-3-Hydroxyadipyl-CoA  (cytosol)
   Genes: WP_009356647.1 or WP_009357977.1

34. 3-hydroxyadipyl-CoA dehydrogenase (NAD+) (HADPCOADH3), EC 1.1.1.35
   (3S)-3-Hydroxyadipyl-CoA + NAD+ <-> H+ + NADH + 3-Oxoadipyl-CoA  (cytosol)

35. Aldehyde dehydrogenase (propanal, NADP) (ALDD3y)
   H2O + NADP+ + Propanal -> 2 H+ + NADPH + Propionate (n-C3:0)  (cytosol)
   Genes: WP_009357177.1

36. L-arabinose isomerase (ARAI), EC 5.3.1.4
   L-Arabinose <-> L-Ribulose  (cytosol)
   Genes: WP_009357844.1

37. L-ribulokinase (L-ribulose) (RBK_L1), EC 2.7.1.16
   ATP + L-Ribulose -> ADP + H+ + L-Ribulose 5-phosphate  (cytosol)

38. L-ribulose-phosphate 4-epimerase (RBP4E), EC 5.1.3.4
   L-Ribulose 5-phosphate <-> D-Xylulose 5-phosphate  (cytosol)
   Genes: WP_009357843.1

39. Arginine deiminase (ARGDr), EC 3.5.3.6
   L-Arginine + H2O -> L-Citrulline + Ammonium  (cytosol)

40. 6-phospho-beta-glucosidase (BGLA1)
   H2O + 6pgg c -> D-Glucose 6-phosphate + D-Glucose  (cytosol)
   Genes: WP_009357031.1

41. Phosphoglucomutase (PGMT), EC 5.4.2.5
   D-Glucose 1-phosphate <-> D-Glucose 6-phosphate  (cytosol)
   Genes: WP_009358504.1

42. Xylose isomerase (XYLI2), EC 5.3.1.5
   D-Glucose <-> D-Fructose  (cytosol)
   Genes: WP_009372891.1

43. Hexokinase (D-fructose:ATP) (HEX7), EC 2.7.1.4
   ATP + D-Fructose -> ADP + D-Fructose 6-phosphate + H+  (cytosol)
   Genes: WP_009356368.1

44. 3,5-cyclic-nucleotide phosphodiesterase (CDGUNPD)
   H2O + Cyclic diguanosine monophosphate -> H+ + 5-Phosphoguanylyl(3->5)guanosine  (cytosol)
   Genes: WP_009357600.1 or WP_009358145.1 or WP_009358425.1 or WP_009359465.1

45. Dihydroxyacetone phosphotransferase (DHAPT), EC 2.7.1.121
   Dihydroxyacetone + Phosphoenolpyruvate -> Dihydroxyacetone phosphate + Pyruvate  (cytosol)
   Genes: WP_009357800.1 and WP_009357801.1 and WP_009357802.1 and WP_009357951.1 and WP_009359677.1

46. Tagatose-bisphosphate aldolase (TGBPA), EC 4.1.2.40
   D-Tagatose 1,6-biphosphate <-> Dihydroxyacetone phosphate + Glyceraldehyde 3-phosphate  (cytosol)
   Genes: WP_009358905.1

47. Deoxyribokinase (DRBK), EC 2.7.1.15
   ATP + Deoxyribose -> 2-Deoxy-D-ribose 5-phosphate + ADP + H+  (cytosol)
   Genes: WP_035752135.1

48. Deoxyribose-phosphate aldolase (DRPA), EC 4.1.2.4
   2-Deoxy-D-ribose 5-phosphate -> Acetaldehyde + Glyceraldehyde 3-phosphate  (cytosol)
   Genes: WP_009356272.1

49. Aldehyde dehydrogenase (acetaldehyde, NAD) (ALDD2x), EC 1.2.1.5
   Acetaldehyde + H2O + NAD+ -> Acetate + 2 H+ + NADH  (cytosol)
   Genes: WP_009356629.1 or WP_009356802.1 or WP_009357177.1 or WP_009357384.1

50. Aldehyde dehydrogenase (acetaldehyde, NADP) (ALDD2y), EC 1.2.1.5
   Acetaldehyde + H2O + NADP+ -> Acetate + 2 H+ + NADPH  (cytosol)
   Genes: WP_009357177.1

51. Beta-fructofuranosidase (FFSD), EC 3.2.1.26
   H2O + Sucrose 6-phosphate -> D-Fructose + D-Glucose 6-phosphate  (cytosol)
   Genes: WP_009358449.1 or WP_083874979.1

52. Formyl-CoA Transferase (FORCT), EC 2.8.3.16
   Formyl-CoA + Oxalate <-> Formate + Oxalyl-CoA  (cytosol)
   Genes: WP_052014210.1

53. Fructose-1-phosphate kinase (FRUK), EC 2.7.1.56
   ATP + D-Fructose 1-phosphate -> ADP + D-Fructose 1,6-bisphosphate + H+  (cytosol)
   Genes: WP_009359612.1

54. Glucarate dehydratase (GLCRD), EC 4.2.1.40
   D-Glucarate -> 5-Dehydro-4-deoxy-D-glucarate + H2O  (cytosol)
   Genes: WP_009357814.1

55. 5-dehydro-4-deoxyglucarate aldolase (GLCRAL), EC 4.1.2.20
   5-Dehydro-4-deoxy-D-glucarate -> 2-Hydroxy-3-oxopropanoate + Pyruvate  (cytosol)
   Genes: WP_009359476.1

56. Hydroxypyruvate isomerase (HPYRI), EC 5.3.1.22
   Hydroxypyruvate <-> 2-Hydroxy-3-oxopropanoate  (cytosol)
   Genes: WP_009356968.1

57. Tartronate semialdehyde reductase (TRSARr), EC 1.1.1.60
   2-Hydroxy-3-oxopropanoate + H+ + NADH <-> (R)-Glycerate + NAD+  (cytosol)
   Genes: WP_009357376.1 or WP_009357746.1 or WP_083875070.1

58. Glucuronate isomerase (D-glucuronate) (GUI1), EC 5.3.1.12
   D-Glucuronate <-> D-Fructuronate  (cytosol)
   Genes: WP_009359083.1

59. Mannonate oxidoreductase (MANAO), EC 1.1.1.57
   D-Mannonate + NAD+ <-> D-Fructuronate + H+ + NADH  (cytosol)
   Genes: WP_009356955.1

60. Glucuronate isomerase (D-galacturonate) (GUI2), EC 5.3.1.12
   D-Galacturonate <-> D-Tagaturonate  (cytosol)
   Genes: WP_009359083.1

61. Hydroxypyruvate reductase (NADH) (HPYRRx), EC 1.1.1.81
   H+ + Hydroxypyruvate + NADH -> (R)-Glycerate + NAD+  (cytosol)
   Genes: WP_009358477.1

62. L-idonate 5-dehydrogenase (IDOND), EC 1.1.1.366
   5-Dehydro-D-gluconate + H+ + NADH <-> L-Idonate + NAD+  (cytosol)
   Genes: WP_009357375.1

63. L-indonate 5-dehydrogenase (NADP) (IDOND2), EC 1.1.1.264
   5-Dehydro-D-gluconate + H+ + NADPH -> L-Idonate + NADP+  (cytosol)
   Genes: WP_009357375.1

64. Ketoinositol reductase (INOSR)
   Myo-Inositol + NADP+ <-> H+ + NADPH + 2-Inosose  (cytosol)
   Genes: WP_035752036.1

65. B-galactosidase (LACZ), EC 3.2.1.23
   H2O + Lactose -> D-Galactose + D-Glucose  (cytosol)
   Genes: WP_009356693.1 or WP_009359352.1

66. Galactokinase (GALKr), EC 2.7.1.6
   ATP + D-Galactose <-> ADP + Alpha-D-Galactose 1-phosphate + H+  (cytosol)
   Genes: WP_009356213.1

67. Lactaldehyde dehydrogenase (LCADi), EC 1.2.1.22
   H2O + L-Lactaldehyde + NAD+ -> 2 H+ + L-Lactate + NADH  (cytosol)
   Genes: WP_009356802.1 or WP_009357177.1

68. Lacaldehyde reductase (S-propane-1,2-diol forming) (LCARS), EC 1.1.1.77
   H+ + L-Lactaldehyde + NADH <-> (S)-Propane-1,2-diol + NAD+  (cytosol)
   Genes: WP_009358126.1 or WP_009359503.1

69. Malate decarboxylating oxidoreductase (decarboxylating) (MALDDH), EC 1.1.1.83
   D-Malate + NAD+ -> CO2 + NADH + Pyruvate  (cytosol)
   Genes: WP_009356748.1

70. Maltodextrin glucosidase (maltoheptaose) (MLTG5), EC 3.2.1.20
   H2O + Maltoheptaose -> D-Glucose + Maltohexaose  (cytosol)
   Genes: WP_009359281.1

71. Maltodextrin glucosidase (maltohexaose) (MLTG4), EC 3.2.1.20
   H2O + Maltohexaose -> D-Glucose + Maltopentaose  (cytosol)
   Genes: WP_009359281.1

72. Maltodextrin glucosidase (maltopentaose) (MLTG3), EC 3.2.1.74
   H2O + Maltopentaose -> D-Glucose + Maltotetraose  (cytosol)
   Genes: WP_009359281.1

73. Maltodextrin glucosidase (maltotetraose) (MLTG2)
   H2O + Maltotetraose -> D-Glucose + Maltotriose  (cytosol)
   Genes: WP_009359281.1

74. Maltodextrin glucosidase (maltotriose) (MLTG1), EC 3.2.1.20
   H2O + Maltotriose -> D-Glucose + Maltose  (cytosol)
   Genes: WP_009359281.1

75. Maltose trehalose isomerase (MTI), EC 5.4.99.16
   Trehalose <-> Maltose  (cytosol)
   Genes: WP_009357057.1 or WP_009357278.1

76. D-mannonate hydrolyase (MNNH), EC 4.2.1.8
   D-Mannonate -> 2-Dehydro-3-deoxy-D-gluconate + H2O  (cytosol)

77. Phosphofructokinase (PFK_2), EC 2.7.1.56
   ATP + D-Tagatose 6-phosphate -> ADP + H+ + D-Tagatose 1,6-biphosphate  (cytosol)

78. Phosphoglycolate phosphatase (PGLYCP), EC 3.1.3.18
   2-Phosphoglycolate + H2O -> Glycolate + Phosphate  (cytosol)
   Genes: WP_009356550.1 or WP_009358504.1 or WP_035752539.1

79. Glycolate oxidase (GLYCTO2)
   Glycolate + Ubiquinone-8 -> Glyoxylate + Ubiquinol-8  (cytosol)
   Genes: WP_035753647.1

80. Glycolate oxidase (GLYCTO3)
   Glycolate + Menaquinone 8 -> Glyoxylate + Menaquinol 8  (cytosol)
   Genes: WP_035753647.1

81. Glycolate oxidase (GLYCTO4)
   2-Demethylmenaquinone 8 + Glycolate -> 2-Demethylmenaquinol 8 + Glyoxylate  (cytosol)
   Genes: WP_035753647.1

82. Phosphomannomutase (PMANM), EC 5.4.2.8
   D-Mannose 1-phosphate <-> D-Mannose 6-phosphate  (cytosol)
   Genes: WP_009356277.1 or WP_009357318.1

83. Mannose 6-phosphate phosphatase (MN6PP)
   H2O + D-Mannose 6-phosphate -> D-Mannose + Phosphate  (cytosol)
   Genes: WP_009358968.1

84. Hexokinase (D-mannose:ATP) (HEX4), EC 2.7.1.7
   ATP + D-Mannose -> ADP + H+ + D-Mannose 6-phosphate  (cytosol)

85. Ribokinase (RBK), EC 2.7.1.15
   ATP + D-Ribose -> ADP + H+ + Alpha-D-Ribose 5-phosphate  (cytosol)
   Genes: WP_009372921.1 or WP_035752135.1

86. Sucrose hydrolyzing enzyme (SUCR), EC 3.2.1.48
   H2O + Sucrose -> D-Fructose + D-Glucose  (cytosol)
   Genes: WP_009358449.1 or WP_009359281.1 or WP_083874979.1

87. Taurine dioxygenase (TAUDO), EC 1.14.11.17
   2-Oxoglutarate + O2 + Taurine -> Aminoacetaldehyde + CO2 + H+ + Sulfite + Succinate  (cytosol)
   Genes: WP_009357309.1

88. Trehalose-6-phosphate hydrolase (TRE6PH), EC 3.2.1.93
   H2O + Alpha,alpha'-Trehalose 6-phosphate -> D-Glucose 6-phosphate + D-Glucose  (cytosol)
   Genes: WP_009357279.1 or WP_009359281.1

89. Trehalose-phosphatase (TRE6PP), EC 3.1.3.12
   H2O + Alpha,alpha'-Trehalose 6-phosphate -> Phosphate + Trehalose  (cytosol)
   Genes: WP_009359151.1

90. UDPglucose 4-epimerase (UDPG4E), EC 5.1.3.2
   UDPglucose <-> UDPgalactose  (cytosol)
   Genes: WP_009358516.1 or WP_009358532.1

Genes: WP_009357502.1, WP_009358117.1, WP_009357374.1, WP_009356696.1, WP_009358126.1, WP_009356802.1, WP_009357384.1, WP_009356629.1, WP_009357177.1, WP_009357844.1, WP_009357031.1, WP_009357600.1, WP_009358145.1, WP_009358425.1, WP_009359465.1, WP_009356647.1, WP_009357977.1, WP_009357800.1, WP_009357801.1, WP_009357802.1, WP_009357951.1, WP_009359677.1, WP_009357367.1, WP_035752135.1, WP_009356272.1, WP_009358449.1, WP_083874979.1, WP_052014210.1, WP_009359612.1, WP_009356505.1, WP_009356698.1, WP_009356213.1, WP_009359476.1, WP_009357814.1, WP_035753647.1, WP_009358815.1, WP_009357383.1, WP_035752688.1, WP_009359083.1, WP_009356368.1, WP_009356520.1, WP_009356968.1, WP_009358477.1, WP_009357375.1, WP_035752036.1, WP_009356693.1, WP_009359352.1, WP_009359503.1, WP_009359169.1, WP_009356748.1, WP_009356234.1, WP_009356965.1, WP_009356955.1, WP_009358977.1, WP_009359281.1, WP_009358968.1, WP_009357057.1, WP_009357278.1, WP_009356637.1, WP_035751888.1, WP_083874988.1, WP_009359407.1, WP_009356550.1, WP_009358504.1, WP_035752539.1, WP_009356277.1, WP_009357318.1, WP_009356626.1, WP_009359151.1, WP_009372921.1, WP_009357843.1, WP_009357309.1, WP_009358905.1, WP_009357279.1, WP_009357376.1, WP_009357746.1, WP_083875070.1, WP_009358516.1, WP_009358532.1, WP_009372891.1